Taurine and hypotaurine metabolism - Caprimulgus europaeus (Eurasian nightjar)
KEGG pathway ceur00430
Organism: Caprimulgus europaeus (Eurasian nightjar)
Genes are placed on KEGG's reference pathway by orthology. The organism may not use every step.
Only part of this genome's gene assignments is listed here.
Class: Metabolism > Metabolism of other amino acids

## Reactions
L-Cysteate => Taurine. L-Cysteate <=> Taurine + CO2 (R01682, EC 4.1.1.15). Catalysed by glutamate decarboxylase: GAD2 (306720432), GAD1 (306723045).
Taurine => 5-L-Glutamyl-taurine. (5-L-Glutamyl)-peptide + Taurine <=> Peptide + 5-L-Glutamyl-taurine (R01687, EC 2.3.2.2). Catalysed by gamma-glutamyltranspeptidase / glutathione hydrolase / leukotriene-C4 hydrolase: GGT5 (306726476), GGT1 (306726742).
3-Sulfino-L-alanine => Hypotaurine. 3-Sulfino-L-alanine <=> Hypotaurine + CO2 (R02466, EC 4.1.1.15). Catalysed by glutamate decarboxylase: GAD2, GAD1.
